# Bacterial chemotaxis - Marinovum algicola
KEGG pathway malg02030
Organism: Marinovum algicola (Prokaryotes > Bacteria > Alphaproteobacteria > Marinovum)
The steps and any description are KEGG's general ones. This genome's genes are matched to them by orthology.
Class: Cellular Processes > Cell motility

## Interactions and regulation (reference wiring, genes placed by orthology)
* Key: -> activation, -| inhibition, => induced expression, =| repressed expression, --- binding, -+- dissociation, ..> indirect effect, -/- lost interaction, ... state change.
* the complex of MALG_03607 [fliN]/MALG_04527 [fliN] + MALG_02410 [fliM]/MALG_04523 [fliM] + MALG_01337 [fliG]/MALG_04529 [fliG] ..> the complex of MALG_03613 [motA]/MALG_04555 [motA] + MALG_03601 [motB]/MALG_00395 [motB]/MALG_04551 [motB]
* D-Ribose -> MALG_04058 [rbsB] group (MALG_04058 [rbsB], MALG_03968 [rbsB], MALG_04322 [rbsB], MALG_00245 [rbsB], MALG_00755 [rbsB])

## Genes
* MALG_04058: ABC-type sugar transport system, periplasmic component [K10439]
* MALG_03968: ABC-type sugar transport system, periplasmic component [K10439]
* MALG_04322: Xylose ABC transporter, periplasmic xylose-binding protein XylF [K10439]
* MALG_00245: ABC-type sugar transport system, periplasmic component [K10439]
* MALG_00755: ABC-type sugar transport system, periplasmic component [K10439]
* MALG_01337: Flagellar motor switch protein FliG [K02410]
* MALG_04529: Flagellar motor switch protein, FliG [K02410]
* MALG_02410: Flagellar motor switch protein [K02416]
* MALG_04523: Flagellar motor switch protein FliM [K02416]
* MALG_03607: Flagellar motor switch/type III secretory pathway protein FliN [K02417]
* MALG_04527: Flagellar motor switch/type III secretory pathway protein, FliN [K02417]
* MALG_03613: flagellar motor stator protein MotA [K02556]
* MALG_04555: flagellar motor stator protein MotA [K02556]
* MALG_03601: Flagellar motor protein MotB [K02557]
* MALG_00395: Flagellar motor protein MotB [K02557]
* MALG_04551: Flagellar motor protein MotB [K02557]
